A KEGG organism pathway
Organism: Pantoea jilinensis (Prokaryotes > Bacteria > Enterobacteria > Pantoea)
Derived from the reference map by orthology, which does not show that the pathway is active here.
Only part of this genome's gene assignments is listed here.

Genes:
* cysE (KTJ90_00700): serine O-acetyltransferase [K00640; EC 2.3.1.30]
* wecA (KTJ90_18375): UDP-N-acetylglucosamine--undecaprenyl-phosphate N-acetylglucosaminephosphotransferase [K02851; EC 2.7.8.33, 2.7.8.35]
* rffM (KTJ90_18320): UDP-N-acetyl-D-mannosaminouronate:lipid I N-acetyl-D-mannosaminouronosyltransferase [K02852; EC 2.4.1.180]
* wcaK (KTJ90_06575): colanic acid/amylovoran biosynthesis protein WcaK/AmsJ [K16710]

This pathway is Exopolysaccharide biosynthesis - Pantoea jilinensis.
KEGG pathway pji00543
Class: Metabolism > Glycan biosynthesis and metabolism

Extracellular polysaccharides or exopolysaccharides (EPS) are diverse macromolecules synthesized by microorganisms and secreted into the surrounding environment. Major parts of biofilms for bacterial communities are formed by exopolysaccharides, such as colonic acid, alginate, Psl polysaccharide, poly-N-acetyl-glucosamine and vibrio polysaccharide. Other examples of EPSs include amylovoran and stewartan in plant-pathogenic bacteria, as well as industrially used xanthan.
